Organism: Candidatus Methanospirare jalkutatii, genome GCA_025962715.1 (Euryarchaeota); 12 of 23 orthologous groups of one pathway present.

- AroD, 3-dehydroquinate dehydratase (COG0710; EC 4.2.1.10): N2V74_01260 (UYZ40354.1, 249 aa), N2V74_04605 (UYZ39490.1, 249 aa)
  3-dehydroquinate = 3-dehydroshikimate + H2O
- AroE, Shikimate 5-dehydrogenase (COG0169; EC 1.1.1.25): N2V74_07095 (UYZ39948.1, 298 aa)
  shikimate + NADP(+) = 3-dehydroshikimate + NADPH + H(+)
- AroK2, Archaeal shikimate kinase (COG1685; EC 2.7.1.71): N2V74_07715 (UYZ40064.1, 341 aa)
  shikimate + ATP = 3-phosphoshikimate + ADP + H(+)
- PheA2, Prephenate dehydratase (COG0077; EC 4.2.1.51): N2V74_00700 (UYZ40251.1, 290 aa), N2V74_05160 (UYZ39592.1, 290 aa)
  prephenate + H(+) = 3-phenylpyruvate + CO2 + H2O
- TyrA, Prephenate dehydrogenase (COG0287; EC 1.3.1.12): N2V74_01235 (UYZ40349.1, 317 aa), N2V74_04625 (UYZ39494.1, 317 aa)
  prephenate + NAD(+) = 3-(4-hydroxyphenyl)pyruvate + CO2 + NADH
- TrpE, Anthranilate/para-aminobenzoate synthases component I (COG0147): N2V74_01425 (UYZ40387.1, 546 aa), N2V74_04440 (UYZ39457.1, 546 aa)
- PabA, Anthranilate/para-aminobenzoate synthase component II (glutamine amidotransferase) (COG0512): N2V74_01430 (UYZ40885.1, 189 aa), N2V74_04435 (UYZ40915.1, 189 aa)
- TrpD, Anthranilate phosphoribosyltransferase glycosyltransferase domain (COG0547; EC 2.4.2.18): N2V74_01435 (UYZ40388.1, 336 aa), N2V74_04430 (UYZ39456.1, 336 aa)
  N-(5-phospho-beta-D-ribosyl)anthranilate + diphosphate = 5-phospho-alpha-D-ribose 1-diphosphate + anthranilate
- TrpF, Phosphoribosylanthranilate isomerase (COG0135; EC 5.3.1.24): N2V74_01185 (UYZ40339.1, 249 aa), N2V74_04675 (UYZ39504.1, 249 aa)
  N-(5-phospho-beta-D-ribosyl)anthranilate = 1-(2-carboxyphenylamino)-1-deoxy-D-ribulose 5-phosphate
- TrpC, Indole-3-glycerol phosphate synthase (COG0134; EC 4.1.1.48): N2V74_06465 (UYZ39830.1, 274 aa)
  1-(2-carboxyphenylamino)-1-deoxy-D-ribulose 5-phosphate + H(+) = (1S,2R)-1-C-(indol-3-yl)glycerol 3-phosphate + CO2 + H2O
- TrpB, Tryptophan synthase beta chain (COG0133; EC 4.2.1.20): N2V74_01190 (UYZ40340.1, 405 aa), N2V74_04670 (UYZ39503.1, 405 aa)
  (1S,2R)-1-C-(indol-3-yl)glycerol 3-phosphate + L-serine = D-glyceraldehyde 3-phosphate + L-tryptophan + H2O
- TrpB2, Predicted alternative tryptophan synthase beta-subunit (paralog of TrpB) (COG1350; EC 4.2.1.20): N2V74_01460 (UYZ40393.1, 456 aa), N2V74_04400 (UYZ39451.1, 456 aa)
  (1S,2R)-1-C-(indol-3-yl)glycerol 3-phosphate + L-serine = D-glyceraldehyde 3-phosphate + L-tryptophan + H2O
Not found in this genome: AroGA (COG2876), AroG1 (COG0722), AroG2 (COG3200), AroB (COG0337), AroQ (COG0757), AroK (COG0703), AroA (COG0128), AroC (COG0082), PheA (COG1605), AroH (COG4401), TrpA (COG0159)

Pathway or system: Aromatic amino acid biosynthesis.
